5-phospho-alpha-D-ribose 1-diphosphate biosynthesis in Bifidobacterium aquikefiri

Class: Metabolic intermediate biosynthesis. Proteins placed by automatic annotation (unreviewed entries).

Sub-pathway: 5-phospho-alpha-D-ribose 1-diphosphate from D-ribose 5-phosphate (route I)
Step 1 of 1: ribose-phosphate diphosphokinase (EC 2.7.6.1). Genes: prs (BAQU_1591, A0A261G202)
  D-ribose 5-phosphate + ATP = 5-phospho-alpha-D-ribose 1-diphosphate + AMP + H(+) [RHEA:15609]
